Menaquinone biosynthesis in Pseudorhizobium banfieldiae

Class: Quinol/quinone metabolism. Proteins placed by automatic annotation (unreviewed entries).

Sub-pathway: menaquinol from 1,4-dihydroxy-2-naphthoate
Step 2 of 2: demethylmenaquinone methyltransferase (EC 2.1.1.163); 2-methoxy-6-polyprenyl-1,4-benzoquinol methylase (EC 2.1.1.201). Genes: ubiE (NT26_4299, L0NMI4)
  a 2-demethylmenaquinol + S-adenosyl-L-methionine = a menaquinol + S-adenosyl-L-homocysteine + H(+) [RHEA:42640]
  a 2-methoxy-6-(all-trans-polyprenyl)benzene-1,4-diol + S-adenosyl-L-methionine = a 5-methoxy-2-methyl-3-(all-trans-polyprenyl)benzene-1,4-diol + S-adenosyl-L-homocysteine + H(+) [RHEA:28286]
